Organism: Bradyrhizobium cajani. Proteins placed by automatic annotation (unreviewed entries).

Sub-pathway: D-ribose 5-phosphate from beta-D-ribopyranose
Step 2 of 2: ribokinase (EC 2.7.1.15). Genes: rbsK (GPL20_11785, A0A844TB71), rbsK (GPL20_12310, A0A844TBF6), rbsK (GPL20_24365, A0A844TJV0)
  D-ribose + ATP = D-ribose 5-phosphate + ADP + H(+) [RHEA:13697]

Pathway: D-ribose degradation (carbohydrate metabolism) in Bradyrhizobium cajani.
